Organism: Cucumis sativus L.
Source: MapMan bin assignment (PLAZA 5.0)

Genes assigned to this bin (1):
- CsaV3_1G039340

MapMan bin: RNA biosynthesis > RNA polymerase III-dependent transcription > TFIIIb transcription factor complex > component BRF1
Identifier: 15.4.3.1
Parent bin: RNA biosynthesis > RNA polymerase III-dependent transcription > TFIIIb transcription factor complex
